AGORA2 Bacteroides stercoris ERR2230103: Plant polysaccharide degradation
Organism: Bacteroides stercoris ERR2230103
4 reactions and 1 gene.

1. Inulin degradation, extracellular, periplasmatic (INULINASEepp)
   25 Water + Chicory inulin → 25 D-Fructose + Kestopentaose (4 fru, 1 glc inulin-type fructo-oligosaccharide)  (periplasm)

2. Pectin degradation, periplasmatic (PECTIN_DEGepp)
   390 Water + proton + pectins → 390 D-Galacturonate + 195 methanol  (periplasm)

3. raffinose hydrolyzing enzyme (RAFH), EC 3.2.1.26
   Water + Raffinose → D-Fructose + Melibiose  (cytosol)
   Genes: ERR2230103.contigs.RAST.CDS.2004

4. sucrose hydrolyzing enzyme (SUCR), EC 3.2.1.26
   Water + Sucrose → D-Fructose + D-glucose  (cytosol)